Xylene degradation - Streptomyces ferrugineus
KEGG pathway sfeu00622
Organism: Streptomyces ferrugineus (Prokaryotes > Bacteria > Actinomycetota > Streptomyces)
Derived from the reference map by orthology, which does not show that the pathway is active here.
Only part of this genome's gene assignments is listed here.
Class: Metabolism > Xenobiotics biodegradation and metabolism

Xylene degradation, xylene => methylbenzoate (module M00537, partly present):
Step 1: p-Xylene => 4-Methylbenzyl alcohol. Reaction R05288.
Step 2: 4-Methylbenzyl alcohol => p-Tolualdehyde. 4-Methylbenzyl alcohol + NAD+ <=> p-Tolualdehyde + NADH + H+ (R05282, EC 1.1.1.90). Catalysed by aryl-alcohol dehydrogenase: IM697_20440.
Step 3: p-Tolualdehyde => Toluate. p-Tolualdehyde + NADP+ + H2O <=> Toluate + NADPH + H+ (R05289, EC 1.2.1.28). Catalysed by benzaldehyde dehydrogenase (NAD): IM697_19860, IM697_29015.
Step 4: New starting compound: o-Xylene => 2-Methylbenzyl alcohol. Reaction R05442.
Step 5: 2-Methylbenzyl alcohol => 2-Methylbenzaldehyde. 2-Methylbenzyl alcohol + NAD+ <=> 2-Methylbenzaldehyde + NADH + H+ (R05348, EC 1.1.1.90). Catalysed by aryl-alcohol dehydrogenase: IM697_20440.
Step 6: 2-Methylbenzaldehyde => o-Toluate. 2-Methylbenzaldehyde + NADP+ + H2O <=> o-Toluate + NADPH + H+ (R05663, EC 1.2.1.28). Catalysed by benzaldehyde dehydrogenase (NAD): IM697_19860, IM697_29015.
Step 7: New starting compound: m-Xylene => 3-Methylbenzyl alcohol. Reaction R05443.
Step 8: 3-Methylbenzyl alcohol => 3-Methylbenzaldehyde. 3-Methylbenzyl alcohol + NAD+ <=> 3-Methylbenzaldehyde + NADH + H+ (R05347, EC 1.1.1.90). Catalysed by aryl-alcohol dehydrogenase: IM697_20440.
Step 9: 3-Methylbenzaldehyde => m-Methylbenzoate. 3-Methylbenzaldehyde + NADP+ + H2O <=> m-Methylbenzoate + NADPH + H+ (R05664, EC 1.2.1.28). Catalysed by benzaldehyde dehydrogenase (NAD): IM697_19860, IM697_29015.

Further reactions:
* 2-Hydroxy-5-methyl-cis,cis-muconic semialdehyde => 2-Hydroxy-5-methyl-cis,cis-muconate. 2-Hydroxy-5-methyl-cis,cis-muconic semialdehyde + NAD+ + H2O <=> 2-Hydroxy-5-methyl-cis,cis-muconate + NADH + H+ (R05353, EC 1.2.1.85). Catalysed by aminomuconate-semialdehyde/2-hydroxymuconate-6-semialdehyde dehydrogenase: IM697_27560.
